A KEGG organism pathway
Organism: Chlorobium limicola (Prokaryotes > Bacteria > Chlorobiota > Chlorobium)
Genes are placed on KEGG's reference pathway by orthology. The organism may not use every step.

[Genes]
* Clim_2209: preprotein translocase, SecY subunit [K03076]
* Clim_0190: preprotein translocase, SecE subunit [K03073]
* Clim_1629: preprotein translocase, SecG subunit [K03075]
* Clim_0013: protein-export membrane protein SecF [K03074]
* Clim_0012: protein-export membrane protein SecD [K12257]
* Clim_2298: preprotein translocase, YajC subunit [K03210]
* Clim_2521: 60 kDa inner membrane insertion protein [K03217]
* Clim_1206: preprotein translocase, SecA subunit [K03070; EC 7.4.2.8]
* Clim_1399: signal recognition particle protein [K03106; EC 3.6.5.4]
* Clim_0259: signal recognition particle-docking protein FtsY [K03110]
* Clim_0966: arsenite-activated ATPase ArsA [K01551; EC 7.3.2.7, 7.3.-.-]
* Clim_2143: arsenite-activated ATPase ArsA [K01551; EC 7.3.2.7, 7.3.-.-]
* Clim_0551: arsenite-activated ATPase ArsA [K01551; EC 7.3.2.7, 7.3.-.-]
* Clim_2364: arsenite-activated ATPase ArsA [K01551; EC 7.3.2.7, 7.3.-.-]
* Clim_0078: arsenite-activated ATPase ArsA [K01551; EC 7.3.2.7, 7.3.-.-]
* Clim_2147: arsenite-activated ATPase ArsA [K01551; EC 7.3.2.7, 7.3.-.-]
* Clim_0624: twin-arginine translocation protein, TatA/E family subunit [K03116]
* Clim_1102: Sec-independent protein translocase, TatC subunit [K03118]
* Clim_1676: signal peptidase I [K03100; EC 3.4.21.89]
* Clim_1798: lipoprotein signal peptidase [K03101; EC 3.4.23.36]
* Clim_1909: hypothetical protein [K13280; EC 3.4.21.89]

This pathway is Protein export - Chlorobium limicola.
KEGG pathway cli03060
Class: Genetic Information Processing > Folding, sorting and degradation
